Glyoxylate and dicarboxylate metabolism in Prosthecomicrobium hirschii 16
Subsystem of EMBL GEMs Prosthecomicrobium hirschii 16, a genome-scale metabolic model of Prosthecomicrobium hirschii 16. It holds 4 reactions and 6 genes.
The model file names no subsystems; reactions are grouped by the subsystem or pathway that their identifiers have in BiGG, VMH, KEGG or MetaCyc, so a group may be only a fragment of its pathway.

- Glycolate + O2 → Glyoxylate + Hydrogen peroxide in the cytosol. Glycolate oxidase (EC 1.1.3.15), encoded by WP_054360467.1 and WP_054360468.1 and WP_054362201.1.
- Glyoxylate + H2O + Nicotinamide adenine dinucleotide → 2 H+ + Nicotinamide adenine dinucleotide - reduced + Oxalate in the cytosol. Glyoxylate oxidase, encoded by WP_054361159.1.
- Glyoxylate + H2O + O2 → H+ + Hydrogen peroxide + Oxalate in the cytosol. Glyoxylate dehydrogenase (EC 1.2.3.5), encoded by WP_054362079.1.
- Glycine + H2O + O2 → Glyoxylate + Hydrogen peroxide + Ammonium in the cytosol. Glycine oxidase (EC 1.4.3.19, 1.4.3.3), encoded by WP_054359177.1.

Genes: WP_054361159.1, WP_054362079.1, WP_054360467.1, WP_054360468.1, WP_054362201.1, WP_054359177.1